Protein ubiquitination in Lachnellula subtilissima

Class: Protein modification. Proteins placed by automatic annotation (unreviewed entries).

Other members. Genes: rkr1 (LSUB1_G008738, A0A8H8RBW0), Rbx1 (LSUB1_G007890, A0A8H8RC00), sconC (LSUB1_G007820, A0A8H8RC51), RSP5_0 (LSUB1_G007577, A0A8H8RCC5), B11B22.010 (LSUB1_G005722, A0A8H8RLC6), LSUB1_G003184 (A0A8H8RU09), rad18 (LSUB1_G000915, A0A8H8RWJ5), ubr11 (LSUB1_G006224, A0A8H8U5F9), LSUB1_G005590 (A0A8H8U7L3), BRE1 (LSUB1_G006938, A0A8H8UAJ3), Prpf19 (LSUB1_G000820, A0A8H8UGD4)
